One subsystem of EMBL GEMs Desulfovibrio hydrothermalis AM13 DSM 14728, a genome-scale metabolic model of Desulfovibrio hydrothermalis AM13 DSM 14728: 85 reactions and 54 genes.
The model file names no subsystems; reactions are grouped by the subsystem or pathway that their identifiers have in BiGG, VMH, KEGG or MetaCyc, so a group may be only a fragment of its pathway.

reaction | equation | compartment | EC | gene rule | PMID
Adenylate kinase | AMP + ATP <-> 2 ADP | cytosol | 2.7.4.3 | WP_015337150.1 | -
Adentylate kinase (GTP) | AMP + GTP <-> ADP + GDP | cytosol | 2.7.4.4 | WP_015336510.1 or WP_015337150.1 | -
Ap4A synthetase | 2 ATP + H+ -> P1,P4-Bis(5'-adenosyl) tetraphosphate + Diphosphate | cytosol | 2.7.7 | WP_048831633.1 | -
Ap4A hydrolase | P1,P4-Bis(5'-adenosyl) tetraphosphate + H2O -> 2 ADP + 2 H+ | cytosol | 3.6.1.41 | WP_015335710.1 | -
ATP amine hydrolysis (spontaneous) | ATP + H+ + H2O -> ITP + Ammonium | cytosol | 3.5.4.18 | none (spontaneous) | -
Adentylate kinase (ITP) | AMP + ITP <-> ADP + IDP | cytosol | - | WP_015337150.1 | -
Nucleoside-triphosphatase (ITP) | H2O + ITP -> H+ + IDP + Phosphate | cytosol | 3.6.1.5 | WP_015337381.1 | -
Nucleoside triphosphate pyrophosphorylase (itp) | H2O + ITP -> H+ + IMP + Diphosphate | cytosol | 3.6.1.8 | WP_015334721.1 or WP_034624449.1 | -
Cytosine deaminase | Cytosine + H+ + H2O -> Ammonium + Uracil | cytosol | 3.5.4.1 | WP_015336321.1 or WP_015336839.1 | -
Deoxyuridine phosphorylase | Deoxyuridine + Phosphate <-> 2-Deoxy-D-ribose 1-phosphate + Uracil | cytosol | 2.4.2.4 | WP_015334764.1 | -
Purine-nucleoside phosphorylase (Deoxyadenosine) | Deoxyadenosine + Phosphate <-> 2-Deoxy-D-ribose 1-phosphate + Adenine | cytosol | 2.4.2.1 | WP_015334764.1 | -
Purine-nucleoside phosphorylase (Deoxyguanosine) | Deoxyguanosine + Phosphate <-> 2-Deoxy-D-ribose 1-phosphate + Guanine | cytosol | 2.4.2.4 | WP_015334764.1 | -
Purine-nucleoside phosphorylase (Deoxyinosine) | Deoxyinosine + Phosphate <-> 2-Deoxy-D-ribose 1-phosphate + Hypoxanthine | cytosol | 2.4.2.4 | WP_015334764.1 | -
Thymidine phosphorylase | Phosphate + Thymidine <-> 2-Deoxy-D-ribose 1-phosphate + Thymine | cytosol | 2.4.2.4 | - | -
Hypoxanthine dehydrogenase | H2O + Hypoxanthine + NAD+ -> H+ + NADH + Xanthine | cytosol | 1.17.1.4 | WP_015335328.1 or WP_015335336.1 | -
Purine-nucleoside phosphorylase (Xanthosine) | Phosphate + Xanthosine <-> Alpha-D-Ribose 1-phosphate + Xanthine | cytosol | 2.4.2.1 | WP_015334764.1 | -
Purine-nucleoside phosphorylase (Adenosine) | Adenosine + Phosphate <-> Adenine + Alpha-D-Ribose 1-phosphate | cytosol | 2.4.2.1 | WP_015334764.1 or WP_015334796.1 | -
Adenine phosphoribosyltransferase | Adenine + 5-Phospho-alpha-D-ribose 1-diphosphate -> AMP + Diphosphate | cytosol | 2.4.2.8 | WP_015335789.1 or WP_015336881.1 | -
Purine-nucleoside phosphorylase (Guanosine) | Guanosine + Phosphate <-> Guanine + Alpha-D-Ribose 1-phosphate | cytosol | 2.4.2.15 | WP_015334764.1 | -
Guanine deaminase | Guanine + H+ + H2O -> Ammonium + Xanthine | cytosol | 3.5.4.3 | WP_015335601.1 | -
Xanthine dehydrogenase | H2O + NAD+ + Xanthine -> H+ + NADH + Urate | cytosol | 1.17.1.4 | WP_015335328.1 or WP_015335336.1 | -
Xanthine phosphoribosyltransferase | 5-Phospho-alpha-D-ribose 1-diphosphate + Xanthine -> Diphosphate + Xanthosine 5'-phosphate | cytosol | 2.4.2.8 | WP_015335789.1 or WP_027177244.1 | -
5'-nucleotidase (XMP) | H2O + Xanthosine 5'-phosphate -> Phosphate + Xanthosine | cytosol | 3.1.3.5 | WP_015336942.1 | -
Guanine phosphoribosyltransferase | Guanine + 5-Phospho-alpha-D-ribose 1-diphosphate -> GMP + Diphosphate | cytosol | 2.4.2.8 | WP_015335789.1 or WP_015336881.1 or WP_027177244.1 | -
Guanylate kinase (GMP:ATP) | ATP + GMP <-> ADP + GDP | cytosol | 2.7.4.8 | WP_015336510.1 | -
5'-nucleotidase (GMP) | GMP + H2O -> Guanosine + Phosphate | cytosol | 3.1.3.5 | WP_015336942.1 | -
Purine-nucleoside phosphorylase (Inosine) | Inosine + Phosphate <-> Hypoxanthine + Alpha-D-Ribose 1-phosphate | cytosol | 2.4.2.15 | WP_015334764.1 | -
Hypoxanthine phosphoribosyltransferase (Hypoxanthine) | Hypoxanthine + 5-Phospho-alpha-D-ribose 1-diphosphate -> IMP + Diphosphate | cytosol | 2.4.2.8 | WP_015335789.1 or WP_027177244.1 | -
Uracil phosphoribosyltransferase | 5-Phospho-alpha-D-ribose 1-diphosphate + Uracil -> Diphosphate + UMP | cytosol | 2.4.2.9 | WP_015335170.1 or WP_015336791.1 | -
5'-nucleotidase (UMP) | H2O + UMP -> Phosphate + Uridine | cytosol | 3.1.3.5 | WP_015336942.1 | -
UMP kinase | ATP + UMP <-> ADP + UDP | cytosol | 2.7.4.4 | WP_015335450.1 or WP_015337776.1 or WP_015338107.1 | -
Cytidylate kinase (CMP) | ATP + CMP <-> ADP + CDP | cytosol | 2.7.4.25 | WP_015335450.1 | -
Nucleoside-diphosphate kinase (ATP:CDP) | ATP + CDP <-> ADP + CTP | cytosol | 2.7.4.6 | WP_015336898.1 | -
Nucleoside-triphosphatase (CTP) | CTP + H2O -> CDP + H+ + Phosphate | cytosol | 3.6.1.5 | WP_015337381.1 | -
Pyruvate kinase(4) | CDP + H+ + Phosphoenolpyruvate -> CTP + Pyruvate | cytosol | 2.7.1.40 | WP_015334642.1 | -
Nucleoside triphosphate pyrophosphorylase (ctp) | CTP + H2O -> CMP + H+ + Diphosphate | cytosol | 3.6.1.8 | WP_015334721.1 or WP_015336812.1 | -
Ribonucleoside triphosphate reductase  CTP | CTP + Reduced thioredoxin -> DCTP + H2O + Oxidized thioredoxin | cytosol | 1.17.4.2 | WP_015335892.1 | -
Nucleoside-diphosphate kinase (ATP:dCDP) | ATP + DCDP <-> ADP + DCTP | cytosol | 2.7.4.6 | WP_015336898.1 | -
Nucleoside triphosphate pyrophosphorylase (dctp) | DCTP + H2O -> DCMP + H+ + Diphosphate | cytosol | 3.6.1.65 | WP_015334721.1 or WP_015336812.1 | -
Cytidylate kinase (dCMP) | ATP + DCMP <-> ADP + DCDP | cytosol | 2.7.4.25 | WP_015335450.1 | -
5'-nucleotidase (dCMP) | DCMP + H2O -> Deoxycytidine + Phosphate | cytosol | 3.1.3.89 | WP_015336942.1 | -
Ribonucleoside-diphosphate reductase (CDP) | CDP + Reduced thioredoxin -> DCDP + H2O + Oxidized thioredoxin | cytosol | 1.17.4.1 | WP_015335787.1 or WP_015336258.1 or WP_015336994.1 | -
Diguanylate cyclase | 2 GTP -> 2 Diphosphate + Cyclic diguanosine monophosphate | cytosol | - | WP_015334678.1 or WP_015335734.1 or WP_015335910.1 or WP_015336044.1 or WP_015336264.1 or WP_015336284.1 or WP_015337627.1 or WP_015337656.1 or WP_015337665.1 or WP_015337732.1 or WP_015337761.1 or WP_015337803.1 or WP_015338045.1 or WP_015338120.1 or WP_027177373.1 | -
GTP amine hydrolysis (spontaneous) | GTP + H+ + H2O -> Ammonium + XTP | cytosol | - | none (spontaneous) | -
Nucleoside triphosphate pyrophosphorylase (xtp) | H2O + XTP -> H+ + Diphosphate + Xanthosine 5'-phosphate | cytosol | 3.6.1.66 | WP_034624449.1 | -
Linear diguanylate phosphodiesterase | H2O + 5-Phosphoguanylyl(3->5)guanosine -> 2 GMP + H+ | cytosol | - | - | -
Nucleoside-diphosphate kinase (ATP:GDP) | ATP + GDP <-> ADP + GTP | cytosol | 2.7.4.6 | WP_015336898.1 | -
Nucleoside-diphosphate kinase (ATP:UDP) | ATP + UDP <-> ADP + UTP | cytosol | 2.7.4.6 | WP_015336898.1 | -
Nucleoside triphosphate pyrophosphorylase (utp) | H2O + UTP -> H+ + Diphosphate + UMP | cytosol | 3.6.1.8 | WP_015334721.1 | -
Ribonucleoside triphosphate reductase  UTP | Reduced thioredoxin + UTP -> DUTP + H2O + Oxidized thioredoxin | cytosol | 1.17.4.2 | WP_015335892.1 | -
DUTP diphosphatase | DUTP + H2O -> DUMP + H+ + Diphosphate | cytosol | 3.6.1.23 | WP_015336909.1 | -
5'-nucleotidase (dUMP) | DUMP + H2O -> Deoxyuridine + Phosphate | cytosol | 3.1.3.89 | WP_015336942.1 | -
Thymidylate synthase | DUMP + 5,10-Methylenetetrahydrofolate -> 7,8-Dihydrofolate + DTMP | cytosol | 2.1.1.45 | WP_015336166.1 | -
DTMP kinase | ATP + DTMP <-> ADP + DTDP | cytosol | 2.7.4.9 | WP_015337223.1 | -
Nucleoside-diphosphate kinase (ATP:dTDP) | ATP + DTDP <-> ADP + DTTP | cytosol | 2.7.4.6 | WP_015336898.1 | -
Nucleoside triphosphate pyrophosphorylase (dttp) | DTTP + H2O -> DTMP + H+ + Diphosphate | cytosol | 3.6.1.19 | WP_015334721.1 | -
5'-nucleotidase (dTMP) | DTMP + H2O -> Phosphate + Thymidine | cytosol | 3.1.3.89 | WP_015336942.1 | -
Uridylate kinase (dUMP) | ATP + DUMP <-> ADP + DUDP | cytosol | 2.7.4.9 | WP_015337776.1 or WP_015338107.1 | -
Nucleoside-diphosphate kinase (ATP:dUDP) | ATP + DUDP <-> ADP + DUTP | cytosol | 2.7.4.6 | WP_015336898.1 | -
Nicotinate-nucleotide adenylyltransferase | ATP + H+ + Nicotinate D-ribonucleotide <-> Deamino-NAD+ + Diphosphate | cytosol | 2.7.7.18 | WP_015334689.1 | -
5'-nucleotidase (CMP) | CMP + H2O -> Cytidine + Phosphate | cytosol | 3.1.3.91 | WP_015336942.1 or WP_015337225.1 | -
ATP:cytidine 5'-phosphotransferase | ATP + Cytidine -> ADP + CMP + H+ | cytosol | 2.7.1.48 | - | -
5'-nucleotidase (AMP) | AMP + H2O -> Adenosine + Phosphate | cytosol | 3.1.3.5 | WP_015336942.1 or WP_015337225.1 | -
Adenosine deaminase | Adenosine + H+ + H2O -> Inosine + Ammonium | cytosol | 3.5.4.4 | WP_015336181.1 | -
Adenosine kinase | Adenosine + ATP -> ADP + AMP + H+ | cytosol | 2.7.1.74 | WP_015337150.1 or WP_015337487.1 | -
Nucleoside-triphosphatase (GTP) | GTP + H2O -> GDP + H+ + Phosphate | cytosol | 3.6.5.6 | WP_015337381.1 | -
Nucleoside triphosphate pyrophosphorylase (gtp) | GTP + H2O -> GMP + H+ + Diphosphate | cytosol | 3.6.1.8 | WP_015334721.1 | -
Nucleoside triphosphate pyrophosphorylase (atp) | ATP + H2O -> AMP + H+ + Diphosphate | cytosol | 3.6.1.8 | WP_015334721.1 | -
Pyruvate kinase(2) | H+ + Phosphoenolpyruvate + UDP -> Pyruvate + UTP | cytosol | 2.7.1.40 | WP_015334642.1 | -
Pyruvate kinase(3) | GDP + H+ + Phosphoenolpyruvate -> GTP + Pyruvate | cytosol | 2.7.1.40 | WP_015334642.1 | -
Ribonucleoside-diphosphate reductase (ADP) | ADP + Reduced thioredoxin -> DADP + H2O + Oxidized thioredoxin | cytosol | 1.17.4.1 | WP_015335787.1 or WP_015336258.1 or WP_015336994.1 | -
Deoxyadenylate kinase | ATP + DAMP <-> ADP + DADP | cytosol | 2.7.4.3 | WP_015337072.1 or WP_015337150.1 | -
Nucleoside-diphosphate kinase (ATP:dADP) | ATP + DADP <-> ADP + DATP | cytosol | 2.7.4.6 | WP_015336898.1 | -
Nucleoside triphosphate pyrophosphorylase (datp) | DATP + H2O -> DAMP + H+ + Diphosphate | cytosol | 3.6.1.19 | WP_015334721.1 | -
5'-nucleotidase (dAMP) | DAMP + H2O -> Deoxyadenosine + Phosphate | cytosol | 3.1.3.89 | WP_015336942.1 | -
Deoxyadenosine deaminase | Deoxyadenosine + H+ + H2O -> Deoxyinosine + Ammonium | cytosol | 3.5.4.4 | WP_015336181.1 | -
Ribonucleoside-diphosphate reductase (GDP) | GDP + Reduced thioredoxin -> DGDP + H2O + Oxidized thioredoxin | cytosol | 1.17.4.1 | WP_015335787.1 or WP_015336258.1 or WP_015336994.1 | -
Deoxyguanylate kinase (dGMP:ATP) | ATP + DGMP <-> ADP + DGDP | cytosol | 2.7.4.8 | WP_015336510.1 | -
Nucleoside-diphosphate kinase (ATP:dGDP) | ATP + DGDP <-> ADP + DGTP | cytosol | 2.7.4.6 | WP_015336898.1 | -
Nucleoside triphosphate pyrophosphorylase (dgtp) | DGTP + H2O -> DGMP + H+ + Diphosphate | cytosol | 3.6.1.19 | WP_015334721.1 | -
5'-nucleotidase (dGMP) | DGMP + H2O -> Deoxyguanosine + Phosphate | cytosol | 3.1.3.89 | WP_015336942.1 | -
Nucleoside triphosphate tripolyhydrolase | DGTP + H2O -> Deoxyguanosine + Inorganic triphosphate | cytosol | 3.1.5.1 | WP_015337461.1 | -
Ribonucleoside-diphosphate reductase (UDP) | Reduced thioredoxin + UDP -> DUDP + H2O + Oxidized thioredoxin | cytosol | 1.17.4.1 | WP_015335787.1 or WP_015336258.1 or WP_015336994.1 | -
Ribonucleoside triphosphate reductase  ATP | ATP + Reduced thioredoxin -> DATP + H2O + Oxidized thioredoxin | cytosol | 1.17.4.2 | WP_015335892.1 | -
Ribonucleoside triphosphate reductase  GTP | GTP + Reduced thioredoxin -> DGTP + H2O + Oxidized thioredoxin | cytosol | 1.17.4.2 | WP_015335892.1 | -

Genes: WP_015336181.1, WP_015337150.1, WP_015336510.1, WP_015337487.1, WP_015335789.1, WP_015336881.1, WP_015335710.1, WP_048831633.1, WP_015336321.1, WP_015336839.1, WP_015335450.1, WP_015337072.1, WP_015334678.1, WP_015335734.1, WP_015335910.1, WP_015336044.1, WP_015336264.1, WP_015336284.1, WP_015337627.1, WP_015337656.1, WP_015337665.1, WP_015337732.1, WP_015337761.1, WP_015337803.1, WP_015338045.1, WP_015338120.1, WP_027177373.1, WP_015337223.1, WP_015334764.1, WP_015336909.1, WP_015335601.1, WP_027177244.1, WP_015335328.1, WP_015335336.1, WP_015336898.1, WP_015334689.1, WP_015336942.1, WP_015337225.1, WP_015337381.1, WP_015334721.1, WP_034624449.1, WP_015336812.1, WP_015337461.1, WP_015334796.1, WP_015334642.1, WP_015335787.1, WP_015336258.1, WP_015336994.1, WP_015335892.1, WP_015336166.1, WP_015337776.1, WP_015338107.1, WP_015335170.1, WP_015336791.1

Subsystem: Nucleotide Salvage Pathway